Lipoic acid metabolism - Vibrio cholerae O1 O395
KEGG pathway vcr00785
Organism: Vibrio cholerae O1 O395 (Prokaryotes > Bacteria > other Gammaproteobacteria > Vibrio)
Genes are placed on KEGG's reference pathway by orthology. The organism may not use every step.
Class: Metabolism > Metabolism of cofactors and vitamins

Pyruvate oxidation, pyruvate => acetyl-CoA (module M00307, complete in this genome):
Step 1: Pyruvate + Thiamin diphosphate => 2-(alpha-Hydroxyethyl)thiamine diphosphate. Pyruvate + Thiamin diphosphate <=> 2-(alpha-Hydroxyethyl)thiamine diphosphate + CO2 (R00014, EC 1.2.4.1). Catalysed by pyruvate dehydrogenase E1 component: aceE (VC395_2529).
Step 2: 2-(alpha-Hydroxyethyl)thiamine diphosphate + Enzyme N6-(lipoyl)lysine <=> [Dihydrolipoyllysine-residue acetyltransferase] S-acetyldihydrolipoyllysine + Thiamin diphosphate (R03270, EC 1.2.4.1). Catalysed by pyruvate dehydrogenase E1 component: aceE.
Step 3: [Dihydrolipoyllysine-residue acetyltransferase] S-acetyldihydrolipoyllysine => Acetyl-CoA + Enzyme N6-(dihydrolipoyl)lysine. Acetyl-CoA + Enzyme N6-(dihydrolipoyl)lysine <=> CoA + [Dihydrolipoyllysine-residue acetyltransferase] S-acetyldihydrolipoyllysine (R02569, EC 2.3.1.12). Catalysed by pyruvate dehydrogenase E2 component (dihydrolipoyllysine-residue acetyltransferase): aceF (VC395_2528).
* Alternative to steps 1-3: Pyruvate => Acetyl-CoA. Pyruvate + CoA + NAD+ <=> Acetyl-CoA + CO2 + NADH + H+ (R00209, EC 1.2.1.104). Catalysed by pyruvate dehydrogenase E1 component: aceE; dihydrolipoyl dehydrogenase: lpdA (VC395_2527), VC395_2751; pyruvate dehydrogenase E2 component (dihydrolipoyllysine-residue acetyltransferase): aceF. Alternatively: 2 Reduced ferredoxin + Acetyl-CoA + CO2 + 2 H+ <=> 2 Oxidized ferredoxin + Pyruvate + CoA (R01196, EC 1.2.7.1). Catalysed by pyruvate-ferredoxin/flavodoxin oxidoreductase: ydbK (VC395_A0794). Alternatively: Pyruvate + CoA + Oxidized flavodoxin <=> Acetyl-CoA + CO2 + Reduced flavodoxin (R10866, EC 1.2.8.1). Catalysed by pyruvate-ferredoxin/flavodoxin oxidoreductase: ydbK.
Step 4: Enzyme N6-(dihydrolipoyl)lysine <=> Enzyme N6-(lipoyl)lysine. Enzyme N6-(dihydrolipoyl)lysine + NAD+ <=> Enzyme N6-(lipoyl)lysine + NADH + H+ (R07618, EC 1.8.1.4). Catalysed by dihydrolipoyl dehydrogenase: lpdA, VC395_2751.

Lipoic acid biosynthesis, plants and bacteria, octanoyl-ACP => dihydrolipoyl-E2/H (module M00881, complete in this genome):
Step 1: Octanoyl-[acp] => [Lipoyl-carrier protein E2]-N6-octanoyl-L-lysine. Octanoyl-[acp] + Lipoyl-carrier protein E2 <=> [Lipoyl-carrier protein E2]-N6-octanoyl-L-lysine + Acyl-carrier protein (R12427, EC 2.3.1.181). Catalysed by lipoyl(octanoyl) transferase: lipB (VC395_0959).
Step 2: [Lipoyl-carrier protein E2]-N6-octanoyl-L-lysine => Enzyme N6-(dihydrolipoyl)lysine. [Lipoyl-carrier protein E2]-N6-octanoyl-L-lysine + [Fe-S] cluster scaffold protein carrying a [4Fe-4S]2+ cluster + 2 S-Adenosyl-L-methionine + 2 Reduced [2Fe-2S] ferredoxin + 8 H+ <=> Enzyme N6-(dihydrolipoyl)lysine + [Fe-S] cluster scaffold protein + 2 Hydrogen sulfide + 4 Fe2+ + 2 L-Methionine + 2 5'-Deoxyadenosine + 2 Oxidized [2Fe-2S] ferredoxin (R12423, EC 2.8.1.8). Catalysed by lipoyl synthase: lipA (VC395_0958).
Step 3: From the substrate of step 1: Octanoyl-[acp] => [Glycine cleavage system H]-N6-octanoyl-L-lysine. Octanoyl-[acp] + Glycine cleavage system H <=> [Glycine cleavage system H]-N6-octanoyl-L-lysine + Acyl-carrier protein (R12428, EC 2.3.1.181). Catalysed by lipoyl(octanoyl) transferase: lipB.
Step 4: [Glycine cleavage system H]-N6-octanoyl-L-lysine => Dihydrolipoylprotein. [Glycine cleavage system H]-N6-octanoyl-L-lysine + [Fe-S] cluster scaffold protein carrying a [4Fe-4S]2+ cluster + 2 S-Adenosyl-L-methionine + 2 Reduced [2Fe-2S] ferredoxin + 8 H+ <=> Dihydrolipoylprotein + [Fe-S] cluster scaffold protein + 2 Hydrogen sulfide + 4 Fe2+ + 2 L-Methionine + 2 5'-Deoxyadenosine + 2 Oxidized [2Fe-2S] ferredoxin (R12424, EC 2.8.1.8). Catalysed by lipoyl synthase: lipA.

Glycine cleavage system (module M00621, complete in this genome):
Step 1: Glycine + Lipoylprotein <=> [Protein]-S8-aminomethyldihydrolipoyllysine + CO2 (R03425, EC 1.4.4.2). Catalysed by glycine cleavage system P protein (glycine dehydrogenase): gcvP (VC395_A0313).
Step 2: [Protein]-S8-aminomethyldihydrolipoyllysine + Tetrahydrofolate <=> Dihydrolipoylprotein + 5,10-Methylenetetrahydrofolate + Ammonia (R04125, EC 2.1.2.10). Catalysed by glycine cleavage system T protein (aminomethyltransferase): gcvT (VC395_A0317).
Step 3: Dihydrolipoylprotein <=> Lipoylprotein. Dihydrolipoylprotein + NAD+ <=> Lipoylprotein + NADH + H+ (R03815, EC 1.8.1.4). Catalysed by dihydrolipoyl dehydrogenase: lpdA, VC395_2751.
Step 4: From the substrate of step 2: Glycine + Tetrahydrofolate => Ammonia + 5,10-Methylenetetrahydrofolate. Glycine + Tetrahydrofolate + NAD+ <=> 5,10-Methylenetetrahydrofolate + Ammonia + CO2 + NADH + H+ (R01221, EC 1.4.1.27). Catalysed by glycine cleavage system P protein (glycine dehydrogenase): gcvP; dihydrolipoyl dehydrogenase: lpdA, VC395_2751; glycine cleavage system T protein (aminomethyltransferase): gcvT; glycine cleavage system H protein: gcvH (VC395_A0314).

Further reactions:
* 2-Oxoglutarate + Thiamin diphosphate => 3-Carboxy-1-hydroxypropyl-ThPP. 2-Oxoglutarate + Thiamin diphosphate <=> 3-Carboxy-1-hydroxypropyl-ThPP + CO2 (R00621, EC 1.2.4.2). Catalysed by 2-oxoglutarate dehydrogenase E1 component: sucA (VC395_2202).
* 3-Carboxy-1-hydroxypropyl-ThPP + Enzyme N6-(lipoyl)lysine <=> [Dihydrolipoyllysine-residue succinyltransferase] S-succinyldihydrolipoyllysine + Thiamin diphosphate (R03316, EC 1.2.4.2). Catalysed by 2-oxoglutarate dehydrogenase E1 component: sucA.
* [Dihydrolipoyllysine-residue succinyltransferase] S-glutaryldihydrolipoyllysine => Enzyme N6-(dihydrolipoyl)lysine + Glutaryl-CoA. Glutaryl-CoA + Enzyme N6-(dihydrolipoyl)lysine <=> CoA + [Dihydrolipoyllysine-residue succinyltransferase] S-glutaryldihydrolipoyllysine (R02571, EC 2.3.1.61). Catalysed by 2-oxoglutarate dehydrogenase E2 component (dihydrolipoamide succinyltransferase): sucB (VC395_2201).
* [Dihydrolipoyllysine-residue succinyltransferase] S-succinyldihydrolipoyllysine => Succinyl-CoA + Enzyme N6-(dihydrolipoyl)lysine. Succinyl-CoA + Enzyme N6-(dihydrolipoyl)lysine <=> CoA + [Dihydrolipoyllysine-residue succinyltransferase] S-succinyldihydrolipoyllysine (R02570, EC 2.3.1.61). Catalysed by 2-oxoglutarate dehydrogenase E2 component (dihydrolipoamide succinyltransferase): sucB.
* (R)-Lipoate => Lipoyl-AMP. ATP + (R)-Lipoate <=> Diphosphate + Lipoyl-AMP (R07770, EC 6.3.1.20). Catalysed by lipoate---protein ligase: lplA (VC395_1507).
* Octanoic acid => [Lipoyl-carrier protein E2]-N6-octanoyl-L-lysine. ATP + Octanoic acid + Lipoyl-carrier protein E2 <=> [Lipoyl-carrier protein E2]-N6-octanoyl-L-lysine + AMP + Diphosphate (R12429, EC 6.3.1.20). Catalysed by lipoate---protein ligase: lplA.
* (R)-Lipoate => Lipoylprotein. ATP + (R)-Lipoate + Glycine cleavage system H <=> Lipoylprotein + AMP + Diphosphate (R12433, EC 6.3.1.20). Catalysed by lipoate---protein ligase: lplA.
* Dihydrolipoate => Dihydrolipoyl-AMP. ATP + Dihydrolipoate <=> Dihydrolipoyl-AMP + Diphosphate (R12434). Catalysed by lipoate---protein ligase: lplA.
* (R)-Lipoate => Enzyme N6-(lipoyl)lysine. ATP + (R)-Lipoate + Lipoyl-carrier protein E2 <=> Enzyme N6-(lipoyl)lysine + AMP + Diphosphate (R12449, EC 6.3.1.20). Catalysed by lipoate---protein ligase: lplA.

Modules complete in this genome:
* Glycine cleavage system (M00621)
* Pyruvate oxidation, pyruvate => acetyl-CoA (M00307)
* Lipoic acid biosynthesis, plants and bacteria, octanoyl-ACP => dihydrolipoyl-E2/H (M00881)
